L-tryptophan degradation VI (via tryptamine)

Organism: Brassica oleracea var. oleracea
Source: Boleracea_oleraceaCyc enzyme list, placed on PMN pathways by enzyme name (computationally predicted pathway/genome database)

Reactions in order:
1. L-tryptophan + H+ => tryptamine + CO2 (EC 4.1.1.28, 4.1.1.105; AROMATIC-L-AMINO-ACID-DECARBOXYLASE-RXN)
   no enzyme is linked to this step in the database
2. tryptamine + H2O + dioxygen => ammonium + (indol-3-yl)acetaldehyde + hydrogen peroxide (EC 1.4.3.4; RXN-1401)
   no enzyme is linked to this step in the database
3. (indol-3-yl)acetaldehyde + dioxygen + H2O => H+ + (indol-3-yl)acetate + hydrogen peroxide (EC 1.2.3.7; INDOLE-3-ACETALDEHYDE-OXIDASE-RXN)
   enzyme: (indol-3-yl)acetaldehyde:oxygen oxidoreductase, encoded by Bo2g023290, Bo2g023310, Bo3g127470, Bo3g123680, Bo4g161370, Bo2g023330, Bo5g004710, Bo2g023320, Bo9g150160, Bo2g023300

Genes (10): Bo2g023290, Bo2g023310, Bo3g127470, Bo3g123680, Bo4g161370, Bo2g023330, Bo5g004710, Bo2g023320, Bo9g150160, Bo2g023300

Identifier: PWY-3181
Pathway class: Alkaloid Biosynthesis; Nitrogen-Containing Secondary Compound Biosynthesis; L-tryptophan Degradation
Linked pathways: tryptamine -> tryptamine + secologanin <=> 3-α(S)-strictosidine + H2O
Evidence in the reference record: experimental
References: PMID 4036551

Summary (from the reference record of this pathway):
Tryptamine is an important molecule in eukaryotes. In mammals, tryptamine is an endogenous neuroactive metabolite of tryptophan, with behavioral, physiological and pharmacological effects [PMID 8098507]. In plants, tryptamine is a merging point of primary and secondary metabolism. Tryptamine, which is derived from tryptophan by the action of tryptophan decarboxylase, provides the indole unit of monoterpenoid-indole and derived alkaloids, many of which are psychoactive [PMID 8868227, 9490777]. Tryptophan decarboxylase has been cloned from Catharanthus roseus, and overexpressed in Nicotiana tabacum; it resulted in high tryptamine levels, and resistance to whitefly [PMID 12228625]. The pathway is widely spread in plants and fungi [PMID 8868227], but little information is available about tryptamine in bacterial metabolism. Mitoma and Udenfriend [PMID 14423022] have demonstrated that strains of Streptococcus faecalis possess tryptophan decarboxylase activity, transforming tryptophan to tryptamine. However, since their enzyme preparation also had tyrosine and phenylalanine decarboxylase activity, and taking into account the very high Km that enzyme had for tryptophan (13 mM), they were not sure whether tryptophan decarboxylation in that organism was a result of a distinct enzyme or an activity of aromatic L-amino acid decarboxylase (EC 4.1.1.28). Perley and Stowe [PMID 4960870] demonstrated production of tryptamine from tryptophan by Bacillus cereus strain KVT. The enzyme required pyridoxal phosphate as a cofactor, and had an optimum pH of 8.0. Buki et al [PMID 4036551] isolated and partially purified a tryptophan decarboxylase from another Bacillus strain. Nakazawa et al detected an aromatic L-amino acid decarboxylase in several bacterial species, which was highly active against tryptophan, forming tryptamine [PMID 4441405]. The highest activity was detected in several Micrococcus species. The carboxylase was produced constitutively, but was repressed by high concentrations of tryptamine. It has been suggested that the soil bacterium Azospirillum brasilense, which lives in association with the roots of grasses and cereals, possesses a pathway for the production of IAA from tryptophan via tryptamine [PMID 11129057]. The organism was able to convert tryptamine, which was added to the growth medium, to IAA, but no enzyme has been identified.
